Oxidative phosphorylation in Micromonospora halophytica

Class: Energy metabolism. Proteins placed by automatic annotation (unreviewed entries).

Member: cytochrome-c oxidase (EC 7.1.1.9). Genes: GA0070560_106150 (A0A1C5HWK2), GA0070560_12468 (A0A1C5J939)
  4 Fe(II)-[cytochrome c] + O2 + 8 H(+)(in) = 4 Fe(III)-[cytochrome c] + 2 H2O + 4 H(+)(out) [RHEA:11436]
